2-deoxy-D-ribose 1-phosphate degradation in Mytilus coruscus

Class: Carbohydrate degradation. Proteins placed by automatic annotation (unreviewed entries).

Sub-pathway: D-glyceraldehyde 3-phosphate and acetaldehyde from 2-deoxy-alpha-D-ribose 1-phosphate
Step 2 of 2: deoxyribose-phosphate aldolase (EC 4.1.2.4). Genes: MCOR_25564 (A0A6J8C5U1), MCOR_30518 (A0A6J8CK01)
  2-deoxy-D-ribose 5-phosphate = D-glyceraldehyde 3-phosphate + acetaldehyde [RHEA:12821]
